A KEGG organism pathway
Organism: Verrucosispora sp. NA02020 (Prokaryotes > Bacteria > Actinomycetota > Micromonospora)
Projected from a reference pathway through KEGG orthologs, so not all of it need apply to this organism.

Reactions:
* L-Selenocysteine => L-Alanine + Hydrogen selenide. L-Selenocysteine + Reduced acceptor <=> Hydrogen selenide + L-Alanine + Acceptor (R03599, EC 4.4.1.16). Catalysed by cysteine desulfurase / selenocysteine lyase: HUT12_22635.
* Hydrogen selenide => Selenophosphoric acid. ATP + Hydrogen selenide + H2O <=> AMP + Selenophosphoric acid + Orthophosphate (R03595, EC 2.7.9.3). Catalysed by selenide, water dikinase: selD (HUT12_08620).
* L-Seryl-tRNA(Sec) + Selenophosphoric acid => L-Selenocysteinyl-tRNA(Sec). L-Seryl-tRNA(Sec) + Selenophosphoric acid <=> L-Selenocysteinyl-tRNA(Sec) + Orthophosphate (R08219, EC 2.9.1.1). Catalysed by L-seryl-tRNA(Ser) seleniumtransferase: HUT12_18370.
* Selenate => Adenylyl selenate. ATP + Selenate <=> Diphosphate + Adenylyl selenate (R04929, EC 2.7.7.4). Catalysed by sulfate adenylyltransferase subunit 1: HUT12_04085; sulfate adenylyltransferase subunit 2: cysD (HUT12_04080); sulfate adenylyltransferase: cysC (HUT12_27725).
* Se-Methyl-L-selenocysteine => Methaneselenol. Se-Methyl-L-selenocysteine + H2O <=> Pyruvate + Ammonia + Methaneselenol (R09366, EC 4.4.1.1). Catalysed by cystathionine gamma-lyase: HUT12_07705.
* L-Selenocysteine => L-Selenocystathionine. O-Phosphorylhomoserine + L-Selenocysteine <=> L-Selenocystathionine + Orthophosphate (R04944, EC 2.5.1.48). Catalysed by cystathionine gamma-synthase: HUT12_04780.
* L-Selenocystathionine => Selenohomocysteine. L-Selenocystathionine + H2O <=> Selenohomocysteine + Ammonia + Pyruvate (R04941, EC 4.4.1.13). Catalysed by cysteine-S-conjugate beta-lyase: HUT12_13840.
* Selenohomocysteine => L-Selenomethionine. Selenohomocysteine + 5-Methyltetrahydropteroyltri-L-glutamate <=> L-Selenomethionine + Tetrahydropteroyltri-L-glutamate (R09365, EC 2.1.1.13, 2.1.1.14). Catalysed by 5-methyltetrahydrofolate--homocysteine methyltransferase: metH (HUT12_19760); 5-methyltetrahydropteroyltriglutamate--homocysteine methyltransferase: metE (HUT12_21200).
* L-Selenomethionine => Methaneselenol. L-Selenomethionine + H2O <=> Methaneselenol + Ammonia + 2-Oxobutanoate (R04770, EC 4.4.1.1, 4.4.1.11). Catalysed by cystathionine gamma-lyase: HUT12_07705; methionine-gamma-lyase: HUT12_23905.
* L-Selenomethionine => Selenomethionyl-tRNA(Met). ATP + L-Selenomethionine + tRNA(Met) <=> AMP + Diphosphate + Selenomethionyl-tRNA(Met) (R04773, EC 6.1.1.10). Catalysed by methionyl-tRNA synthetase: HUT12_03990.
* L-Selenocysteine => L-Selenocystathionine. O-Succinyl-L-homoserine + L-Selenocysteine <=> L-Selenocystathionine + Succinate (R04946, EC 2.5.1.48). Catalysed by cystathionine gamma-synthase: HUT12_04780.
* Selenite => Hydrogen selenide. Hydrogen selenide + 3 NADP+ + 3 H2O <=> Selenite + 3 NADPH + 5 H+ (R03596, EC 1.8.1.9). Catalysed by thioredoxin reductase (NADPH): HUT12_31290, trxB (HUT12_32040).
* Methylselenic acid => Methaneselenol. 2 NADPH + 2 H+ + Methylselenic acid <=> 2 NADP+ + 2 H2O + Methaneselenol (R09372, EC 1.8.1.9). Catalysed by thioredoxin reductase (NADPH): HUT12_31290, trxB.

Name of this pathway: Selenocompound metabolism - Verrucosispora sp. NA02020
KEGG pathway ver00450
Class: Metabolism > Metabolism of other amino acids
